MapMan bin: Vesicle trafficking > Golgi-ER retrograde trafficking > vesicle tethering > COG tethering complex > component COG7
Species: Coffea canephora
Database: MapMan bin assignment (PLAZA 5.0)
Identifier: 22.2.3.1.7
Parent bin: Vesicle trafficking > Golgi-ER retrograde trafficking > vesicle tethering > COG tethering complex

Genes assigned to this bin (1):
- Cc02_g04280
